MapMan bin: DNA damage response > nucleotide excision repair (NER) > XPF-ERCC1 DNA repair endonuclease complex
Species: Oryza sativa ssp. japonica
Database: MapMan bin assignment (PLAZA 5.0)
Identifier: 14.6.4
Parent bin: DNA damage response > nucleotide excision repair (NER)
Child terms with annotated genes: DNA damage response > nucleotide excision repair (NER) > XPF-ERCC1 DNA repair endonuclease complex > endonuclease component XPF (1); DNA damage response > nucleotide excision repair (NER) > XPF-ERCC1 DNA repair endonuclease complex > scaffolding component ERCC1 (1)

DNA damage response > nucleotide excision repair (NER) > XPF-ERCC1 DNA repair endonuclease complex > endonuclease component XPF (1):
- LOC4331279 (DNA repair endonuclease UVH1)

DNA damage response > nucleotide excision repair (NER) > XPF-ERCC1 DNA repair endonuclease complex > scaffolding component ERCC1 (1):
LOC4349131
